Pathway: beta-Lactam resistance - Chryseobacterium scophthalmum
KEGG pathway csco01501
Organism: Chryseobacterium scophthalmum (Prokaryotes > Bacteria > Bacteroidota > Chryseobacterium)
The steps and any description are KEGG's general ones. This genome's genes are matched to them by orthology.
Only part of this genome's gene assignments is listed here.
Class: Human Diseases > Drug resistance: antimicrobial

Interactions and regulation (reference wiring, genes placed by orthology):
* bla-A inhibits beta-Lactam antibiotics.
* beta-Lactam antibiotics inhibits ACLB9Y_17320 [mrcA], ACLB9Y_17215 [mrdA], ACLB9Y_18420 [ftsI] and the complex of ACLB9Y_01845 [acrB] + ACLB9Y_06005 [tolC]/ACLB9Y_11695 [oprM].
* blaCPS inhibits beta-Lactam antibiotics.

Genes:
* ACLB9Y_15495: glycoside hydrolase family 3 protein [K01207; EC 3.2.1.52]
* ACLB9Y_18420: penicillin-binding transpeptidase domain-containing protein [K03587; EC 3.4.16.4]
* ACLB9Y_17320: penicillin-binding protein 1A [K05366; EC 2.4.99.28, 3.4.16.4]
* ACLB9Y_17215: peptidoglycan D,D-transpeptidase FtsI family protein [K05515; EC 3.4.16.4]
* ACLB9Y_06005: TolC family protein [K12340]
* bla-A (ACLB9Y_10605): (GenBank) CGA/CIA family class A beta-lactamase [K17836; EC 3.5.2.6]
* blaCPS (ACLB9Y_13295): (GenBank) CPS family subclass B3 metallo-beta-lactamase [K17837; EC 3.5.2.6]
* ACLB9Y_01845: efflux RND transporter permease subunit [K18138]
* ACLB9Y_11695: TolC family protein [K18139]

Modules complete in this genome:
* beta-Lactam resistance, Bla system (M00627)
